# Ptpn9
Organism: Mus musculus (translated from human by orthology)
Modification: phosphorylation
Protein name: Tyrosine-protein phosphatase non-receptor type 9

Substrates and sites (the sources may list a subunit or partner of the modifying enzyme):
1. Insr: Tyr989 [SIGNOR; PMID 16679294]; Tyr1001 [SIGNOR; PMID 16679294]; Tyr1175 [SIGNOR; PMID 16679294]; Tyr1179 [SIGNOR; PMID 16679294]; Tyr1180 [SIGNOR; PMID 16679294]
2. Nsf: Tyr83 [SIGNOR; PMID 15322554]